Glycolysis in endosymbiont of unidentified scaly snail isolate Monju

Genome GCF_000801295.1 (Gammaproteobacteria); 11 of 18 orthologous groups present.

- Glk, Glucokinase (COG0837; EC 2.7.1.2): EBS_RS11655 (WP_052199559.1, 311 aa)
  D-glucose + ATP = D-glucose 6-phosphate + ADP + H(+)
- Pgi, Glucose-6-phosphate isomerase (COG0166; EC 5.3.1.9): EBS_RS08355 (WP_043108218.1, 553 aa)
  alpha-D-glucose 6-phosphate = beta-D-fructose 6-phosphate
- PfkA, 6-phosphofructokinase, ATP- or PPi-dependent (COG0205; EC 2.7.1.11;EC 2.7.1.90): EBS_RS00620 (WP_043109006.1, 418 aa)
  beta-D-fructose 6-phosphate + ATP = beta-D-fructose 1,6-bisphosphate + ADP + H(+); beta-D-fructose 6-phosphate + diphosphate = beta-D-fructose 1,6-bisphosphate + phosphate + H(+)
- RbsK, 6-phosphofructokinase, ribokinase family (COG0524; EC 2.7.1.11): EBS_RS11155 (WP_043108742.1, 282 aa), EBS_RS12105 (WP_043108910.1, 310 aa)
  beta-D-fructose 6-phosphate + ATP = beta-D-fructose 1,6-bisphosphate + ADP + H(+)
- Fba, Fructose bisphosphate aldolase, class II (COG0191; EC 4.1.2.13): EBS_RS09805 (WP_043108487.1, 354 aa)
  beta-D-fructose 1,6-bisphosphate = D-glyceraldehyde 3-phosphate + dihydroxyacetone phosphate
- TpiA, Triosephosphate isomerase (COG0149; EC 5.3.1.1): EBS_RS07840 (WP_043108117.1, 251 aa)
  D-glyceraldehyde 3-phosphate = dihydroxyacetone phosphate
- GapA, Glyceraldehyde-3-phosphate dehydrogenase (COG0057; EC 1.2.1.12): EBS_RS09820 (WP_043108494.1, 335 aa)
  D-glyceraldehyde 3-phosphate + phosphate + NAD(+) = (2R)-3-phospho-glyceroyl phosphate + NADH + H(+)
- Pgk, 3-phosphoglycerate kinase (COG0126; EC 2.7.2.3): EBS_RS09815 (WP_043108491.1, 396 aa)
  (2R)-3-phosphoglycerate + ATP = (2R)-3-phospho-glyceroyl phosphate + ADP
- GpmI, Phosphoglycerate mutase, BPG-independent (COG0696; EC 5.4.2.12): EBS_RS00280 (WP_043108992.1, 511 aa)
  (2R)-2-phosphoglycerate = (2R)-3-phosphoglycerate
- Eno, Enolase (COG0148; EC 4.2.1.11): EBS_RS06950 (WP_043107961.1, 425 aa)
  (2R)-2-phosphoglycerate = phosphoenolpyruvate + H2O
- PykF, Pyruvate kinase (COG0469; EC 2.7.1.40): EBS_RS09810 (WP_043108488.1, 481 aa)
  pyruvate + ATP = phosphoenolpyruvate + ADP + H(+)
Not found in this genome: Hxk (COG5026), OxdD (COG2140), Pfk2 (COG4809), Fba1 (COG3588), FbaB (COG1830), GpmA (COG0588), ApgM (COG3635)
